Chorismate biosynthesis in Anoxybacillus thermarum

Class: Metabolic intermediate biosynthesis. Proteins placed by automatic annotation (unreviewed entries).

Sub-pathway: chorismate from D-erythrose 4-phosphate and phosphoenolpyruvate
Step 2 of 7: 3-dehydroquinate synthase (EC 4.2.3.4). Genes: aroB (LH47_02282, A0A0D0RPK0)
  7-phospho-2-dehydro-3-deoxy-D-arabino-heptonate = 3-dehydroquinate + phosphate [RHEA:21968]
Step 3 of 7: 3-dehydroquinate dehydratase (EC 4.2.1.10). Genes: aroQ (LH47_00269, A0A0D0R1S2)
  3-dehydroquinate = 3-dehydroshikimate + H2O [RHEA:21096]
Step 4 of 7: shikimate dehydrogenase (NADP(+)) (EC 1.1.1.25). Genes: aroE (LH47_01119, A0A0D0QZ30)
  shikimate + NADP(+) = 3-dehydroshikimate + NADPH + H(+) [RHEA:17737]
Step 5 of 7: shikimate kinase (EC 2.7.1.71). Genes: aroK (LH47_00253, A0A0D0QBZ7)
  shikimate + ATP = 3-phosphoshikimate + ADP + H(+) [RHEA:13121]
Step 6 of 7: 3-phosphoshikimate 1-carboxyvinyltransferase (EC 2.5.1.19). Genes: aroA (LH47_02192, A0A0D0QW27)
  3-phosphoshikimate + phosphoenolpyruvate = 5-O-(1-carboxyvinyl)-3-phosphoshikimate + phosphate [RHEA:21256]
Step 7 of 7: chorismate synthase (EC 4.2.3.5). Genes: aroC (LH47_02281, A0A0D0RY93)
  5-O-(1-carboxyvinyl)-3-phosphoshikimate = chorismate + phosphate [RHEA:21020]
